EMBL GEMs Saccharibacter floricola DSM 15669: Nucleotides
Organism: Saccharibacter floricola DSM 15669
3 reactions and 3 genes.
The model file names no subsystems; reactions are grouped by the subsystem or pathway that their identifiers have in BiGG, VMH, KEGG or MetaCyc, so a group may be only a fragment of its pathway.

- DAMP + DATP <=> 2 DADP in the cytosol. Adenylate kinase (d form), encoded by WP_018980201.1.
- CTP + DCMP <=> CDP + DCDP in the cytosol. Adenylate kinase, no gene assigned.
- ATP + H+ + Sulfate => Adenosine 5'-phosphosulfate + Diphosphate in the cytosol. Sulfate adenylyltransferase (EC 2.7.7.4), encoded by WP_018979794.1 and WP_026294163.1.

Genes: WP_018980201.1, WP_018979794.1, WP_026294163.1